O-Antigen repeat unit biosynthesis - Saccharophagus degradans
KEGG pathway sde00542
Organism: Saccharophagus degradans (Prokaryotes > Bacteria > other Gammaproteobacteria > Saccharophagus)
Genes are placed on KEGG's reference pathway by orthology. The organism may not use every step.
Class: Metabolism > Glycan biosynthesis and metabolism

O-antigen is a repetitive glycan polymer synthesized as the most variable part in the lipopolysaccharide (LPS) biosynthesis (map00541). Structural diversity of O-antigen repeat units results from genetic diversity as summarized here for completely sequenced Escherichia coli genomes, many of which are for pathogenic strains.

## Genes
- Sde_2133: glycosyl transferase, family 4 [K02851; EC 2.7.8.33, 2.7.8.35]
